Ribosome biogenesis in eukaryotes - Auritidibacter ignavus
KEGG pathway aig03008
Organism: Auritidibacter ignavus (Prokaryotes > Bacteria > Actinomycetota > Auritidibacter)
The steps and any description are KEGG's general ones. This genome's genes are matched to them by orthology.
Only part of this genome's gene assignments is listed here.
Class: Genetic Information Processing > Translation

Ribosomes are the cellular factories responsible for making proteins. In eukaryotes, ribosome biogenesis involves the production and correct assembly of four rRNAs and about 80 ribosomal proteins. It requires hundreds of factors not present in the mature particle. In the absence of these proteins, ribosome biogenesis is stalled and cell growth is terminated even under optimal growth conditions. The primary pre-rRNA transcript is assembled into the 90S pre-ribosome, which contains both 40S and 60S assembly factors. Within this complex, the pre-rRNA is cleaved. pre-60S ribosomes are subjected to several sequential processing steps in the nucleoplasm involving numerous assembly intermediates before it is exported to the cytoplasm and matured into the 60S ribosomal subunit. The pre-40S ribosome is matured to the small ribosomal subunit in the cytoplasm by cleavage.

Genes
rnc (QDX25_01390): ribonuclease III [K03685; EC 3.1.26.3]
orn (QDX25_01675): oligoribonuclease [K13288; EC 3.1.-.-]
